Transport, Outer Membrane in Desulfotomaculum alcoholivorax DSM 16058
Subsystem of EMBL GEMs Desulfotomaculum alcoholivorax DSM 16058, a genome-scale metabolic model of Desulfotomaculum alcoholivorax DSM 16058. It holds 8 reactions and 1 gene.
The model file names no subsystems; reactions are grouped by the subsystem or pathway that their identifiers have in BiGG, VMH, KEGG or MetaCyc, so a group may be only a fragment of its pathway.

1. 3-methylbutanoic acid transport via diffusion (extracellular to periplasm) (3MBtex)
   3-Methylbutanoic acid [extracellular space] <=> 3-Methylbutanoic acid [periplasm]
   Genes: WP_027363365.1

2. Arsenate transporter (extracellular to periplasm) (ASO4tex)
   Arsenate [extracellular space] <=> Arsenate [periplasm]
   Genes: WP_027363365.1

3. Guanine transport via diffusion (extracellular to periplasm) (GUAtex)
   Guanine [extracellular space] <=> Guanine [periplasm]
   Genes: WP_027363365.1

4. 4-hydroxyphenylacetate transport via diffusion (extracellular to periplasm) (HPAtex)
   4-Hydroxyphenylacetate [extracellular space] <=> 4-Hydroxyphenylacetate [periplasm]

5. Oxalate:Formate antiporter (extracellular to periplasm) (OXFOtex)
   Oxalate [extracellular space] <=> Oxalate [periplasm]
   Genes: WP_027363365.1

6. Propanol transport via diffusion (extracellular to periplasm) (PPOHtex)
   1-Propanol [extracellular space] <=> 1-Propanol [periplasm]
   Genes: WP_027363365.1

7. Toluene  outer membrane porin transport (TOLtex)
   Toluene [extracellular space] <=> Toluene [periplasm]
   Genes: WP_027363365.1

8. Tetradecenoate transport via facilitated irreversible diffusion (extracellular to periplasm) (TTDCEAtexi)
   Tetradecenoate (n-C14:1) [extracellular space] => Tetradecenoate (n-C14:1) [periplasm]